Path2Models BMID000000140345: Carbon fixation pathways in prokaryotes
Organism: Meleagris gallopavo
26 reactions and 47 genes.
The model assigns no subsystems; reactions are grouped by the KEGG pathway of their KEGG reaction, so a group may be only a fragment of its pathway. Arrows are two-way because the pipeline did not curate directions.

1. Succinate:CoA ligase (ADP-forming) (MNXR4958_i), EC 6.2.1.4, 6.2.1.5
   ADP + phosphate + succinyl-CoA(5-) <=> CoA + succinate(2-) + ATP  (intracellular)
   Genes: SUCLG1 or SUCLA2 or SUCLG2

2. Succinate:(acceptor) oxidoreductase (MNXR55430_i), EC 1.3.5.1, 1.3.99.1
   H(+) + succinate(2-) + FAD <=> H(+) + FADH2 + fumarate(2-)  (intracellular)
   Genes: SDHB or SDHA or SDHC

3. (S)-malate hydro-lyase (fumarate-forming) (MNXR2338_i), EC 4.2.1.2
   H2O + fumarate(2-) <=> (S)-malate  (intracellular)
   Genes: FH

4. (S)-malate:NAD+ oxidoreductase (MNXR3464_i), EC 1.1.1.299, 1.1.1.37, 1.1.1.38
   H(+) + NADH(2-) + oxaloacetate <=> NAD(+) + (S)-malate  (intracellular)
   Genes: MDH1 or MDH2

5. (S)-3-Hydroxybutanoyl-CoA:NAD+ oxidoreductase (MNXR2899_i), EC 1.1.1.157, 1.1.1.211, 1.1.1.35
   H(+) + NADH(2-) + acetoacetyl-CoA(4-) <=> (S)-3-hydroxybutanoyl-CoA(4-) + NAD(+)  (intracellular)
   Genes: HADH or EHHADH

6. (S)-3-Hydroxybutanoyl-CoA hydro-lyase (MNXR1863_i), EC 4.2.1.-, 4.2.1.116, 4.2.1.17, 4.2.1.55
   H2O + crotonoyl-CoA(4-) <=> (S)-3-hydroxybutanoyl-CoA(4-)  (intracellular)
   Genes: ECHS1 or HADHA or EHHADH

7. 5-methyltetrahydrofolate:NAD+ oxidoreductase (MNXR3644_i), EC 1.5.1.20
   H(+) + NADH(2-) + (6R)-5,10-methylenetetrahydrofolate <=> 5-methyltetrahydrofolate(2-) + NAD(+)  (intracellular)
   Genes: MTHFR

8. isocitrate hydro-lyase (cis-aconitate-forming) (MNXR30609_i), EC 4.2.1.3
   H2O + cis-aconitate(3-) <=> isocitrate(3-)  (intracellular)
   Genes: ACO2

9. Isocitrate:NADP+ oxidoreductase (decarboxylating) (MNXR31729_i), EC 1.1.1.42
   CO(2) + 2-oxoglutarate + NADPH <=> NADP(+) + isocitrate(3-)  (intracellular)
   Genes: IDH1 or IDH2 or IDH3B or IDH3A

10. 3-oxopropanoate:NADP+ oxidoreductase (CoA-malonylating) (MNXR8994_i), EC 1.2.1.-, 1.2.1.18, 1.2.1.75
   H(+) + malonyl-CoA(5-) + NADPH <=> CoA + 3-oxopropanoate + NADP(+)  (intracellular)
   Genes: ALDH6A1

11. 5,10-methylenetetrahydrofolate:NADP+ oxidoreductase (MNXR3642_i), EC 1.5.1.5
   (6R)-5,10-methylenetetrahydrofolate + NADP(+) <=> (6R)-5,10-methenyltetrahydrofolate + NADPH  (intracellular)
   Genes: MTHFD1 or MTHFD2

12. 5,10-Methenyltetrahydrofolate 5-hydrolase (decyclizing) (MNXR3641_i), EC 3.5.4.9, 6.3.4.3
   H2O + (6R)-5,10-methenyltetrahydrofolate <=> H(+) + 10-formyltetrahydrofolate(2-)  (intracellular)
   Genes: MTHFD2 or MTHFD1

13. Formate:tetrahydrofolate ligase (ADP-forming) (MNXR2319_i), EC 3.5.4.9, 6.3.4.3
   ATP + formate + (6S)-5,6,7,8-tetrahydrofolate <=> 10-formyltetrahydrofolate(2-) + ADP + phosphate  (intracellular)
   Genes: MTHFD1L or MTHFD1 or GART or ATIC

14. citrate hydro-lyase (cis-aconitate-forming) (MNXR443_i), EC 4.2.1.3, 4.2.1.4
   H2O + cis-aconitate(3-) <=> citrate  (intracellular)
   Genes: ACO2

15. acetyl-CoA:oxaloacetate C-acetyltransferase [(pro-S)-carboxymethyl-forming, ADP-phosphorylating] (MNXR389_i), EC 2.3.3.8, 4.1.3.6
   CoA + citrate + ATP <=> acetyl-CoA(4-) + oxaloacetate + ADP + phosphate  (intracellular)
   Genes: ACLY or CS

16. Acetate:CoA ligase (AMP-forming) (MNXR453_i), EC 6.2.1.1
   diphosphate(3-) + AMP + acetyl-CoA(4-) <=> CoA + acetate + ATP  (intracellular)
   Genes: ACSS1 or LOC100541607 or ACSS2

17. Acetyl-CoA:acetyl-CoA C-acetyltransferase (MNXR341_i), EC 2.3.1.16, 2.3.1.9
   CoA + acetoacetyl-CoA(4-) <=> 2 acetyl-CoA(4-)  (intracellular)
   Genes: ATM or ACAT2

18. Acetyl-CoA:carbon-dioxide ligase (ADP-forming) (MNXR358_i), EC 6.4.1.2
   H(+) + malonyl-CoA(5-) + ADP + phosphate <=> acetyl-CoA(4-) + ATP + bicarbonate  (intracellular)
   Genes: ACACB

19. Propanoyl-CoA:carbon-dioxide ligase (ADP-forming) (MNXR4384_i), EC 6.4.1.3
   H(+) + (S)-methylmalonyl-CoA(5-) + ADP + phosphate <=> ATP + bicarbonate + propionyl-CoA(4-)  (intracellular)
   Genes: PCCA or PCCB

20. pyruvate:ferredoxin 2-oxidoreductase (CoA-acetylating) (MNXR56605_i), EC 1.2.7.-, 1.2.7.1
   H(+) + CO(2) + reduced ferredoxin + acetyl-CoA(4-) <=> CoA + oxidized ferredoxin + pyruvate  (intracellular)
   Genes: PDHA1 or PDHX or PDHB or DLD or DLAT

21. 2-oxoglutarate:ferredoxin oxidoreductase (decarboxylating) (MNXR3972_i), EC 1.2.7.3
   2 H(+) + CO(2) + 2 reduced ferredoxin + succinyl-CoA(5-) <=> CoA + 2 oxidized ferredoxin + 2-oxoglutarate  (intracellular)
   Genes: DLST or OGDHL or DLD or OGDH

22. ATP:pyruvate,water phosphotransferase (MNXR4414_i), EC 2.7.9.2
   H2O + pyruvate + ATP <=> 2 H(+) + AMP + phosphoenolpyruvate + phosphate  (intracellular)
   Genes: PKM

23. phosphate:oxaloacetate carboxy-lyase (adding phosphate;phosphoenolpyruvate-forming) (MNXR4381_i), EC 4.1.1.31
   H(+) + oxaloacetate + phosphate <=> CO(2) + H2O + phosphoenolpyruvate  (intracellular)
   Genes: PCK1

24. (R)-Methylmalonyl-CoA CoA-carbonylmutase (MNXR3604_i), EC 5.4.99.2
   succinyl-CoA(5-) <=> (R)-methylmalonyl-CoA(5-)  (intracellular)
   Genes: MMUT

25. Methylmalonyl-CoA epimerase (MNXR3601_i), EC 5.1.99.1
   (R)-methylmalonyl-CoA(5-) <=> (S)-methylmalonyl-CoA(5-)  (intracellular)
   Genes: MCEE

26. 3-Hydroxypropionyl-CoA hydro-lyase (MNXR4458_i), EC 4.2.1.116, 4.2.1.17
   H2O + acryloyl-CoA(4-) <=> 3-hydroxypropanoyl-CoA(4-)  (intracellular)
   Genes: ECHS1 or HADHA or EHHADH